Pathway: Aminoacyl-tRNA biosynthesis - Streptomyces cyaneofuscatus
KEGG pathway scye00970
Organism: Streptomyces cyaneofuscatus (Prokaryotes > Bacteria > Actinomycetota > Streptomyces)
The steps and any description are KEGG's general ones. This genome's genes are matched to them by orthology.
Class: Genetic Information Processing > Translation

## Reactions
- L-Tyrosine => L-Tyrosyl-tRNA(Tyr). ATP + L-Tyrosine + tRNA(Tyr) <=> AMP + Diphosphate + L-Tyrosyl-tRNA(Tyr) (R02918, EC 6.1.1.1). Catalysed by tyrosyl-tRNA synthetase: tyrS (R2B67_29405).
- L-Alanine => L-Alanyl-tRNA. ATP + L-Alanine + tRNA(Ala) <=> AMP + Diphosphate + L-Alanyl-tRNA (R03038, EC 6.1.1.7). Catalysed by alanyl-tRNA synthetase: alaS (R2B67_16680), alaS (R2B67_31200).
- L-Arginine => L-Arginyl-tRNA(Arg). ATP + L-Arginine + tRNA(Arg) <=> AMP + Diphosphate + L-Arginyl-tRNA(Arg) (R03646, EC 6.1.1.19). Catalysed by arginyl-tRNA synthetase: R2B67_09855, argS (R2B67_20655).
- L-Asparaginyl-tRNA(Asn) => L-Aspartyl-tRNA(Asn). L-Asparaginyl-tRNA(Asn) + L-Glutamate + Orthophosphate + ADP <=> L-Aspartyl-tRNA(Asn) + L-Glutamine + ATP + H2O (R04212, EC 6.3.5.6). Catalysed by aspartyl-tRNA(Asn)/glutamyl-tRNA(Gln) amidotransferase subunit A: gatA (R2B67_08920); aspartyl-tRNA(Asn)/glutamyl-tRNA(Gln) amidotransferase subunit B: gatB (R2B67_08910); aspartyl-tRNA(Asn)/glutamyl-tRNA(Gln) amidotransferase subunit C: gatC (R2B67_08925).
- L-Cysteine => L-Cysteinyl-tRNA(Cys). ATP + L-Cysteine + tRNA(Cys) <=> AMP + Diphosphate + L-Cysteinyl-tRNA(Cys) (R03650, EC 6.1.1.16). Catalysed by cysteinyl-tRNA synthetase: cysS (R2B67_15915).
- Glutaminyl-tRNA => L-Glutamyl-tRNA(Gln). Glutaminyl-tRNA + L-Glutamate + Orthophosphate + ADP <=> L-Glutamyl-tRNA(Gln) + L-Glutamine + ATP + H2O (R03905, EC 6.3.5.7). Catalysed by aspartyl-tRNA(Asn)/glutamyl-tRNA(Gln) amidotransferase subunit A: gatA; aspartyl-tRNA(Asn)/glutamyl-tRNA(Gln) amidotransferase subunit B: gatB; aspartyl-tRNA(Asn)/glutamyl-tRNA(Gln) amidotransferase subunit C: gatC.
- Glycine => Glycyl-tRNA(Gly). ATP + Glycine + tRNA(Gly) <=> AMP + Diphosphate + Glycyl-tRNA(Gly) (R03654, EC 6.1.1.14). Catalysed by glycyl-tRNA synthetase: R2B67_25680.
- L-Histidine => L-Histidyl-tRNA(His). ATP + L-Histidine + tRNA(His) <=> AMP + Diphosphate + L-Histidyl-tRNA(His) (R03655, EC 6.1.1.21). Catalysed by histidyl-tRNA synthetase: hisS (R2B67_31160).
- L-Isoleucine => L-Isoleucyl-tRNA(Ile). ATP + L-Isoleucine + tRNA(Ile) <=> AMP + Diphosphate + L-Isoleucyl-tRNA(Ile) (R03656, EC 6.1.1.5). Catalysed by isoleucyl-tRNA synthetase: ileS (R2B67_28150).
- L-Leucine => L-Leucyl-tRNA. ATP + L-Leucine + tRNA(Leu) <=> AMP + Diphosphate + L-Leucyl-tRNA (R03657, EC 6.1.1.4). Catalysed by leucyl-tRNA synthetase: leuS (R2B67_25465).
- L-Lysine => L-Lysyl-tRNA. ATP + L-Lysine + tRNA(Lys) <=> AMP + Diphosphate + L-Lysyl-tRNA (R03658, EC 6.1.1.6). Catalysed by lysyl-tRNA synthetase, class I: lysS (R2B67_20660); lysyl-tRNA synthetase, class II: R2B67_20245, R2B67_27655.
- L-Methionine => L-Methionyl-tRNA. ATP + L-Methionine + tRNA(Met) <=> AMP + Diphosphate + L-Methionyl-tRNA (R03659, EC 6.1.1.10). Catalysed by methionyl-tRNA synthetase: metG (R2B67_18455).
- L-Methionyl-tRNA + 10-Formyltetrahydrofolate <=> Tetrahydrofolate + N-Formylmethionyl-tRNA (R03940, EC 2.1.2.9). Catalysed by methionyl-tRNA formyltransferase: R2B67_02055, fmt (R2B67_31335).
- L-Phenylalanine => L-Phenylalanyl-tRNA(Phe). ATP + L-Phenylalanine + tRNA(Phe) <=> AMP + Diphosphate + L-Phenylalanyl-tRNA(Phe) (R03660, EC 6.1.1.20). Catalysed by phenylalanyl-tRNA synthetase alpha chain: pheS (R2B67_30690); phenylalanyl-tRNA synthetase beta chain: pheT (R2B67_30695).
- L-Proline => L-Prolyl-tRNA(Pro). ATP + L-Proline + tRNA(Pro) <=> AMP + Diphosphate + L-Prolyl-tRNA(Pro) (R03661, EC 6.1.1.15). Catalysed by prolyl-tRNA synthetase: R2B67_07885.
- L-Serine => L-Seryl-tRNA(Ser). ATP + L-Serine + tRNA(Ser) <=> AMP + Diphosphate + L-Seryl-tRNA(Ser) (R03662, EC 6.1.1.11). Catalysed by seryl-tRNA synthetase: serS (R2B67_17555).
- L-Threonine => L-Threonyl-tRNA(Thr). ATP + L-Threonine + tRNA(Thr) <=> AMP + Diphosphate + L-Threonyl-tRNA(Thr) (R03663, EC 6.1.1.3). Catalysed by threonyl-tRNA synthetase: thrS (R2B67_31045).
- L-Tryptophan => L-Tryptophanyl-tRNA(Trp). ATP + L-Tryptophan + tRNA(Trp) <=> AMP + Diphosphate + L-Tryptophanyl-tRNA(Trp) (R03664, EC 6.1.1.2). Catalysed by tryptophanyl-tRNA synthetase: trpS (R2B67_12765), trpS (R2B67_18535).
- L-Valine => L-Valyl-tRNA(Val). ATP + L-Valine + tRNA(Val) <=> AMP + Diphosphate + L-Valyl-tRNA(Val) (R03665, EC 6.1.1.9). Catalysed by valyl-tRNA synthetase: R2B67_25210.
- L-Aspartate => L-Aspartyl-tRNA(Asp). tRNA(Asp) + L-Aspartate + ATP <=> L-Aspartyl-tRNA(Asp) + Diphosphate + AMP (R05577, EC 6.1.1.12). Catalysed by aspartyl-tRNA synthetase: aspS (R2B67_18440).
- L-Glutamate => L-Glutamyl-tRNA(Glu). tRNA(Glu) + L-Glutamate + ATP <=> L-Glutamyl-tRNA(Glu) + Diphosphate + AMP (R05578, EC 6.1.1.17). Catalysed by glutamyl-tRNA synthetase: gltX (R2B67_08450).
- L-Serine => L-Seryl-tRNA(Sec). ATP + L-Serine + tRNA(Sec) <=> AMP + Diphosphate + L-Seryl-tRNA(Sec) (R08218, EC 6.1.1.11). Catalysed by seryl-tRNA synthetase: serS.
